A KEGG organism pathway
Organism: Streptomyces coeruleorubidus (Prokaryotes > Bacteria > Actinomycetota > Streptomyces)
The steps and any description are KEGG's general ones. This genome's genes are matched to them by orthology.

[Genes]
- CP976_30815: ribonuclease III [K03685; EC 3.1.26.3]
- CP976_16275: oligoribonuclease [K13288; EC 3.1.-.-]

Name of this pathway: Ribosome biogenesis in eukaryotes - Streptomyces coeruleorubidus
KEGG pathway scoe03008
Class: Genetic Information Processing > Translation
